Clusters of the STRING functional association network
Organism: Malassezia vespertilionis
Each line gives the genes, then the name.

MVES_003787 (SAP domain-containing protein); FAL1 (Fal1p); MVES_003654 (Uncharacterized protein); SUB2 (Sub2p); MVES_003661 (Uncharacterized protein); DBP2 (Dbp2p); PRP4 (Prp4p); MVES_003551 (YTH domain-containing protein); MVES_003449 (G-patch domain-containing protein); MVES_003202 (Uncharacterized protein); MVES_003027 (RRM domain-containing protein); MVES_003312 (RRM domain-containing protein); MVES_002756 (Uncharacterized protein); MVES_003062 (Uncharacterized protein); MVES_002952 (RRM domain-containing protein); MVES_002383 (Uncharacterized protein); MVES_002474 (Uncharacterized protein); MVES_002679 (Uncharacterized protein); MVES_002215 (Uncharacterized protein); MVES_002214 (RRM domain-containing protein); SGN1 (Sgn1p); MVES_001884 (WD_REPEATS_REGION domain-containing protein); MVES_001903 (NTF2 domain-containing protein); MVES_001979 (Uncharacterized protein); LUC7 (Luc7p); MVES_002019 (Uncharacterized protein); MVES_001451 (MIF4G domain-containing protein); MVES_001450 (Uncharacterized protein); MVES_001656 (RRM domain-containing protein); DED1 (Ded1p); MVES_001181 (RRM domain-containing protein); MVES_000867 (RRM domain-containing protein); MVES_001294 (RRM domain-containing protein); MVES_000837 (Uncharacterized protein); MEX67 (Mex67p); CBC2 (Nuclear cap-binding protein subunit 2); MVES_000836 (Uncharacterized protein); MVES_000206 (RRM domain-containing protein); MVES_000479 (Uncharacterized protein); DSK1 (Dsk1p); MVES_000247 (Uncharacterized protein); NGR1 (Ngr1p); MVES_000280 (PWI domain-containing protein); MVES_000297 (Uncharacterized protein); MVES_000209 (Pinin_SDK_memA domain-containing protein) -> RNA recognition motif, and mRNA export from nucleus
MVES_003787 (SAP domain-containing protein); FAL1 (Fal1p); SUB2 (Sub2p); MVES_003661 (Uncharacterized protein); DBP2 (Dbp2p); PRP4 (Prp4p); MVES_003551 (YTH domain-containing protein); MVES_003449 (G-patch domain-containing protein); MVES_003312 (RRM domain-containing protein); MVES_002952 (RRM domain-containing protein); MVES_002383 (Uncharacterized protein); MVES_002215 (Uncharacterized protein); MVES_002214 (RRM domain-containing protein); SGN1 (Sgn1p); MVES_001884 (WD_REPEATS_REGION domain-containing protein); MVES_001903 (NTF2 domain-containing protein); MVES_001451 (MIF4G domain-containing protein); MVES_001656 (RRM domain-containing protein); DED1 (Ded1p); MVES_000867 (RRM domain-containing protein); MEX67 (Mex67p); MVES_000206 (RRM domain-containing protein); MVES_000479 (Uncharacterized protein); MVES_000247 (Uncharacterized protein); MVES_000280 (PWI domain-containing protein); MVES_000297 (Uncharacterized protein); MVES_000209 (Pinin_SDK_memA domain-containing protein) -> Mixed, incl. mRNA export from nucleus, and Exon-exon junction complex
FAL1 (Fal1p); SUB2 (Sub2p); DBP2 (Dbp2p); PRP4 (Prp4p); MVES_003551 (YTH domain-containing protein); MVES_003312 (RRM domain-containing protein); MVES_002952 (RRM domain-containing protein); MVES_002383 (Uncharacterized protein); MVES_002214 (RRM domain-containing protein); SGN1 (Sgn1p); MVES_001451 (MIF4G domain-containing protein); DED1 (Ded1p); MVES_000867 (RRM domain-containing protein); MVES_000479 (Uncharacterized protein); MVES_000247 (Uncharacterized protein); MVES_000280 (PWI domain-containing protein); MVES_000209 (Pinin_SDK_memA domain-containing protein) -> Mixed, incl. Exon-exon junction complex, and Regulation of mRNA splicing, via spliceosome
FAL1 (Fal1p); SUB2 (Sub2p); MVES_003312 (RRM domain-containing protein); MVES_002383 (Uncharacterized protein); MVES_002214 (RRM domain-containing protein); SGN1 (Sgn1p); MVES_001451 (MIF4G domain-containing protein); MVES_000247 (Uncharacterized protein); MVES_000280 (PWI domain-containing protein); MVES_000209 (Pinin_SDK_memA domain-containing protein) -> Mixed, incl. Exon-exon junction complex, and PWI domain
FAL1 (Fal1p); SUB2 (Sub2p); MVES_003312 (RRM domain-containing protein); MVES_002383 (Uncharacterized protein); MVES_002214 (RRM domain-containing protein) -> Exon-exon junction complex, and Negative regulation of helicase activity
DBP2 (Dbp2p); PRP4 (Prp4p); MVES_003551 (YTH domain-containing protein); MVES_002952 (RRM domain-containing protein); DED1 (Ded1p); MVES_000479 (Uncharacterized protein) -> Mixed, incl. Regulation of heterochromatin assembly, and Positive regulation of RNA splicing
MVES_003787 (SAP domain-containing protein); MVES_003661 (Uncharacterized protein); MVES_003449 (G-patch domain-containing protein); MVES_002215 (Uncharacterized protein); MVES_001884 (WD_REPEATS_REGION domain-containing protein); MVES_001903 (NTF2 domain-containing protein); MVES_001656 (RRM domain-containing protein); MEX67 (Mex67p); MVES_000206 (RRM domain-containing protein); MVES_000297 (Uncharacterized protein) -> THO complex, and Nuclear RNA export factor complex
MVES_003661 (Uncharacterized protein); MVES_003449 (G-patch domain-containing protein); MVES_002215 (Uncharacterized protein); MVES_001884 (WD_REPEATS_REGION domain-containing protein); MVES_000297 (Uncharacterized protein) -> THO complex
MVES_003654 (Uncharacterized protein); MVES_003202 (Uncharacterized protein); MVES_003027 (RRM domain-containing protein); MVES_002756 (Uncharacterized protein); MVES_003062 (Uncharacterized protein); MVES_002474 (Uncharacterized protein); MVES_002679 (Uncharacterized protein); MVES_001979 (Uncharacterized protein); LUC7 (Luc7p); MVES_002019 (Uncharacterized protein); MVES_001450 (Uncharacterized protein); MVES_001181 (RRM domain-containing protein); MVES_001294 (RRM domain-containing protein); MVES_000837 (Uncharacterized protein); CBC2 (Nuclear cap-binding protein subunit 2); MVES_000836 (Uncharacterized protein); DSK1 (Dsk1p); NGR1 (Ngr1p) -> RNA recognition motif, and Zinc finger, CCHC-type superfamily
MVES_003202 (Uncharacterized protein); MVES_003027 (RRM domain-containing protein); MVES_002756 (Uncharacterized protein); MVES_002474 (Uncharacterized protein); MVES_002679 (Uncharacterized protein); LUC7 (Luc7p); MVES_002019 (Uncharacterized protein); MVES_000837 (Uncharacterized protein); CBC2 (Nuclear cap-binding protein subunit 2); MVES_000836 (Uncharacterized protein); DSK1 (Dsk1p); NGR1 (Ngr1p) -> Mixed, incl. Commitment complex, and pre-mRNA binding
MVES_002756 (Uncharacterized protein); LUC7 (Luc7p); MVES_002019 (Uncharacterized protein); MVES_000837 (Uncharacterized protein); CBC2 (Nuclear cap-binding protein subunit 2); NGR1 (Ngr1p) -> Mixed, incl. Nuclear cap binding complex, and FF domain
MVES_003027 (RRM domain-containing protein); MVES_002474 (Uncharacterized protein); MVES_002679 (Uncharacterized protein); MVES_000836 (Uncharacterized protein); DSK1 (Dsk1p) -> U2AF complex, and Regulation of protein import into nucleus
MVES_003654 (Uncharacterized protein); MVES_003062 (Uncharacterized protein); MVES_001979 (Uncharacterized protein); MVES_001450 (Uncharacterized protein); MVES_001181 (RRM domain-containing protein); MVES_001294 (RRM domain-containing protein) -> Mixed, incl. Positive regulation of RNA splicing, and Regulation of mRNA stability involved in response to stress
MVES_003805 (Uncharacterized protein); MVES_003645 (Uncharacterized protein); MVES_003652 (Uncharacterized protein); MVES_003528 (Uncharacterized protein); MVES_003546 (Uncharacterized protein); MVES_003532 (Uncharacterized protein); DCP2 (Dcp2p); TIF45 (Tif45p); CCR4 (Ccr4p); MVES_003073 (PAP-associated domain-containing protein); MVES_002905 (SurE domain-containing protein); PAN3 (PAN2-PAN3 deadenylation complex subunit PAN3); MVES_002854 (NOT2_3_5 domain-containing protein); MVES_003044 (Uncharacterized protein); MVES_002434 (Telomerase reverse transcriptase); MVES_002642 (CUE domain-containing protein); NOT5_1 (Not5p); NOT5_2 (Not5p); MVES_002609 (Uncharacterized protein); MVES_002321 (OTU domain-containing protein); MVES_002312 (Bin3-type SAM domain-containing protein); MVES_002196 (Uncharacterized protein); MVES_002090 (Uncharacterized protein); DHH1 (Dhh1p); PAN2 (PAN2-PAN3 deadenylation complex catalytic subunit PAN2); LSM2 (Lsm2p); MVES_001427 (5'-3' exoribonuclease 1); PAB1-2 (Polyadenylate-binding protein); PRP24 (Prp24p); LSM6 (Lsm6p); MVES_001589 (Uncharacterized protein); REX3 (Rex3p); MVES_001575 (Uncharacterized protein); LSM3 (U6 snRNA-associated Sm-like protein LSm3); NOT4 (Not4p); LSM5 (Lsm5p); TIF1 (Tif1p); LSM1 (U6 snRNA-associated Sm-like protein LSm1); MVES_000787 (Uncharacterized protein); MVES_000228 (RRM domain-containing protein); MVES_000049 (Nudix hydrolase domain-containing protein); MVES_000585 (DUF2433 domain-containing protein); MVES_000458 (Uncharacterized protein); REX4 (Rex4p); MVES_000477 (Uncharacterized protein); MVES_000536 (Uncharacterized protein); MVES_000199 (Uncharacterized protein); MVES_000191 (MI domain-containing protein); MVES_000504 (Uncharacterized protein); MVES_000141 (Uncharacterized protein) -> Mixed, incl. Deadenylation-dependent mRNA decay, and Activation of the mRNA upon binding of the cap-binding complex and eIFs, and subsequent binding to 43S
MVES_003645 (Uncharacterized protein); MVES_003652 (Uncharacterized protein); MVES_003532 (Uncharacterized protein); TIF45 (Tif45p); CCR4 (Ccr4p); MVES_003073 (PAP-associated domain-containing protein); PAN3 (PAN2-PAN3 deadenylation complex subunit PAN3); MVES_002854 (NOT2_3_5 domain-containing protein); MVES_003044 (Uncharacterized protein); MVES_002642 (CUE domain-containing protein); NOT5_1 (Not5p); NOT5_2 (Not5p); MVES_002609 (Uncharacterized protein); MVES_002196 (Uncharacterized protein); MVES_002090 (Uncharacterized protein); PAN2 (PAN2-PAN3 deadenylation complex catalytic subunit PAN2); PAB1-2 (Polyadenylate-binding protein); REX3 (Rex3p); NOT4 (Not4p); TIF1 (Tif1p); MVES_000228 (RRM domain-containing protein); MVES_000585 (DUF2433 domain-containing protein); REX4 (Rex4p); MVES_000536 (Uncharacterized protein); MVES_000199 (Uncharacterized protein); MVES_000191 (MI domain-containing protein); MVES_000504 (Uncharacterized protein); MVES_000141 (Uncharacterized protein) -> Mixed, incl. TP53 Regulates Transcription of Cell Cycle Genes, and Activation of the mRNA upon binding of the cap-binding complex and eIFs, and subsequent binding to 43S
MVES_003645 (Uncharacterized protein); MVES_003652 (Uncharacterized protein); MVES_003532 (Uncharacterized protein); TIF45 (Tif45p); MVES_003073 (PAP-associated domain-containing protein); PAN3 (PAN2-PAN3 deadenylation complex subunit PAN3); MVES_002609 (Uncharacterized protein); MVES_002196 (Uncharacterized protein); MVES_002090 (Uncharacterized protein); PAN2 (PAN2-PAN3 deadenylation complex catalytic subunit PAN2); PAB1-2 (Polyadenylate-binding protein); REX3 (Rex3p); TIF1 (Tif1p); MVES_000228 (RRM domain-containing protein); MVES_000585 (DUF2433 domain-containing protein); REX4 (Rex4p); MVES_000199 (Uncharacterized protein); MVES_000191 (MI domain-containing protein); MVES_000141 (Uncharacterized protein) -> Mixed, incl. Activation of the mRNA upon binding of the cap-binding complex and eIFs, and subsequent binding to 43S, and Exonuclease, RNase T/DNA polymerase III
MVES_003652 (Uncharacterized protein); MVES_003532 (Uncharacterized protein); TIF45 (Tif45p); PAN3 (PAN2-PAN3 deadenylation complex subunit PAN3); MVES_002609 (Uncharacterized protein); MVES_002196 (Uncharacterized protein); MVES_002090 (Uncharacterized protein); PAN2 (PAN2-PAN3 deadenylation complex catalytic subunit PAN2); PAB1-2 (Polyadenylate-binding protein); TIF1 (Tif1p); MVES_000228 (RRM domain-containing protein); MVES_000199 (Uncharacterized protein); MVES_000191 (MI domain-containing protein); MVES_000141 (Uncharacterized protein) -> Activation of the mRNA upon binding of the cap-binding complex and eIFs, and subsequent binding to 43S, and PAN complex
MVES_003532 (Uncharacterized protein); TIF45 (Tif45p); MVES_002609 (Uncharacterized protein); TIF1 (Tif1p); MVES_000228 (RRM domain-containing protein); MVES_000191 (MI domain-containing protein) -> Eukaryotic translation initiation factor 4F complex, and Activation of the mRNA upon binding of the cap-binding complex and eIFs, and subsequent binding to 43S
MVES_003652 (Uncharacterized protein); MVES_002196 (Uncharacterized protein); MVES_002090 (Uncharacterized protein); MVES_000199 (Uncharacterized protein); MVES_000141 (Uncharacterized protein) -> ISG15 antiviral mechanism, and Pre-mRNA-splicing factor Cwc2/Slt11
CCR4 (Ccr4p); MVES_003044 (Uncharacterized protein); NOT4 (Not4p); MVES_000536 (Uncharacterized protein); MVES_000504 (Uncharacterized protein) -> CCR4-NOT complex
MVES_003387 (Uncharacterized protein); ARP2 (Actin-related protein 2); ARC19 (Actin-related protein 2/3 complex subunit 4); MVES_002505 (Uncharacterized protein); MVES_001989 (Protein kinase domain-containing protein); MVES_001744 (WD_REPEATS_REGION domain-containing protein); COF1 (Cof1p); ARP3 (Arp3p); MVES_000834 (Actin-related protein 2/3 complex subunit 5); MVES_000994 (Uncharacterized protein); MVES_000545 (Uncharacterized protein); ACT1 (Act1p); MVES_000111 (DUF2013 domain-containing protein); MVES_000190 (Uncharacterized protein); MVES_000374 (Arp2/3 complex 34 kDa subunit) -> RHO GTPases Activate WASPs and WAVEs, and Actin filament depolymerization
MVES_003528 (Uncharacterized protein); DCP2 (Dcp2p); MVES_002905 (SurE domain-containing protein); MVES_002312 (Bin3-type SAM domain-containing protein); DHH1 (Dhh1p); LSM2 (Lsm2p); MVES_001427 (5'-3' exoribonuclease 1); PRP24 (Prp24p); LSM6 (Lsm6p); MVES_001589 (Uncharacterized protein); MVES_001575 (Uncharacterized protein); LSM3 (U6 snRNA-associated Sm-like protein LSm3); LSM5 (Lsm5p); LSM1 (U6 snRNA-associated Sm-like protein LSm1); MVES_000787 (Uncharacterized protein); MVES_000049 (Nudix hydrolase domain-containing protein); MVES_000458 (Uncharacterized protein); MVES_000477 (Uncharacterized protein) -> mRNA decay by 5 to 3 exoribonuclease, and Probable tubulin-tyrosine ligase
MVES_003528 (Uncharacterized protein); DCP2 (Dcp2p); DHH1 (Dhh1p); LSM2 (Lsm2p); MVES_001427 (5'-3' exoribonuclease 1); LSM6 (Lsm6p); MVES_001589 (Uncharacterized protein); MVES_001575 (Uncharacterized protein); LSM3 (U6 snRNA-associated Sm-like protein LSm3); LSM5 (Lsm5p); LSM1 (U6 snRNA-associated Sm-like protein LSm1); MVES_000787 (Uncharacterized protein) -> mRNA decay by 5 to 3 exoribonuclease
LSM2 (Lsm2p); LSM6 (Lsm6p); MVES_001589 (Uncharacterized protein); LSM3 (U6 snRNA-associated Sm-like protein LSm3); LSM5 (Lsm5p); LSM1 (U6 snRNA-associated Sm-like protein LSm1) -> Lsm1-7-Pat1 complex
MVES_003528 (Uncharacterized protein); DCP2 (Dcp2p); DHH1 (Dhh1p); MVES_001427 (5'-3' exoribonuclease 1); MVES_001575 (Uncharacterized protein); MVES_000787 (Uncharacterized protein) -> Deadenylation-independent decapping of nuclear-transcribed mRNA, and Stress granule assembly
MVES_002095 (WD_REPEATS_REGION domain-containing protein); MVES_001250 (DUF2040 domain-containing protein); PRM1 (Plasma membrane fusion protein PRM1); MVES_000735 (Uncharacterized protein); MVES_000098 (G-patch domain-containing protein) -> Mixed, incl. Cactus-binding C-terminus of cactin protein, and Plasma membrane organization
ARP2 (Actin-related protein 2); ARC19 (Actin-related protein 2/3 complex subunit 4); MVES_001744 (WD_REPEATS_REGION domain-containing protein); ARP3 (Arp3p); MVES_000834 (Actin-related protein 2/3 complex subunit 5); MVES_000374 (Arp2/3 complex 34 kDa subunit) -> Actin nucleation
MVES_003736 (Uncharacterized protein); RRD2 (Serine/threonine-protein phosphatase 2A activator); RNA14 (Rna14p); SWD2 (Swd2p); PFS2 (Pfs2p); MVES_003289 (Serine/threonine-protein phosphatase); MVES_003244 (Cleavage and polyadenylation specificity factor subunit 2); MVES_003193 (Uncharacterized protein); PSY2 (Psy2p); MVES_002815 (C2H2-type domain-containing protein); MVES_003211 (Uncharacterized protein); MVES_003029 (SER_THR_PHOSPHATASE domain-containing protein); CDC55 (Protein phosphatase PP2A regulatory subunit B); PAP1 (Poly(A) polymerase); CLP1 (mRNA cleavage and polyadenylation factor CLP1); PP1 (Serine/threonine-protein phosphatase); MVES_002248 (Uncharacterized protein); FIP1 (Fip1p); MVES_001981 (Uncharacterized protein); MVES_002206 (Uncharacterized protein); MVES_002149 (RRM domain-containing protein); MVES_002147 (Serine/threonine-protein phosphatase 2A 56 kDa regulatory subunit); YSH1 (Ysh1p); MVES_001316 (Uncharacterized protein); CFT1 (Cft1p); MVES_001274 (Uncharacterized protein); MVES_000813 (Uncharacterized protein); PPE1 (Ppe1p); MVES_001001 (Uncharacterized protein); MVES_000773 (Metallophos domain-containing protein); PPM1 (Leucine carboxyl methyltransferase 1); RRD1 (Serine/threonine-protein phosphatase 2A activator); YPI1 (Ypi1p); MVES_000482 (Serine/threonine-protein phosphatase); PPH3 (Serine/threonine-protein phosphatase); MVES_000725 (Uncharacterized protein); YTH1 (Yth1p); SSU72 (Ssu72p); MVES_000557 (CID domain-containing protein) -> Mixed, incl. mRNA cleavage factor complex, and Phosphatase regulator activity
RNA14 (Rna14p); SWD2 (Swd2p); PFS2 (Pfs2p); MVES_003244 (Cleavage and polyadenylation specificity factor subunit 2); PAP1 (Poly(A) polymerase); CLP1 (mRNA cleavage and polyadenylation factor CLP1); PP1 (Serine/threonine-protein phosphatase); MVES_002248 (Uncharacterized protein); FIP1 (Fip1p); MVES_001981 (Uncharacterized protein); MVES_002206 (Uncharacterized protein); MVES_002149 (RRM domain-containing protein); YSH1 (Ysh1p); CFT1 (Cft1p); MVES_000813 (Uncharacterized protein); MVES_000482 (Serine/threonine-protein phosphatase); YTH1 (Yth1p); SSU72 (Ssu72p); MVES_000557 (CID domain-containing protein) -> mRNA cleavage factor complex, and Processing of Intronless Pre-mRNAs
SWD2 (Swd2p); PFS2 (Pfs2p); MVES_003244 (Cleavage and polyadenylation specificity factor subunit 2); PAP1 (Poly(A) polymerase); PP1 (Serine/threonine-protein phosphatase); MVES_002248 (Uncharacterized protein); FIP1 (Fip1p); MVES_001981 (Uncharacterized protein); YSH1 (Ysh1p); CFT1 (Cft1p); YTH1 (Yth1p); SSU72 (Ssu72p) -> mRNA cleavage and polyadenylation specificity factor complex
PFS2 (Pfs2p); MVES_003244 (Cleavage and polyadenylation specificity factor subunit 2); MVES_002248 (Uncharacterized protein); FIP1 (Fip1p); YSH1 (Ysh1p); CFT1 (Cft1p); YTH1 (Yth1p) -> mRNA cleavage involved in mRNA processing, and mRNA polyadenylation
RNA14 (Rna14p); CLP1 (mRNA cleavage and polyadenylation factor CLP1); MVES_002206 (Uncharacterized protein); MVES_002149 (RRM domain-containing protein); MVES_000557 (CID domain-containing protein) -> Processing of Intronless Pre-mRNAs
MVES_003736 (Uncharacterized protein); RRD2 (Serine/threonine-protein phosphatase 2A activator); MVES_003289 (Serine/threonine-protein phosphatase); MVES_003193 (Uncharacterized protein); PSY2 (Psy2p); MVES_003029 (SER_THR_PHOSPHATASE domain-containing protein); CDC55 (Protein phosphatase PP2A regulatory subunit B); MVES_002147 (Serine/threonine-protein phosphatase 2A 56 kDa regulatory subunit); MVES_001316 (Uncharacterized protein); PPE1 (Ppe1p); MVES_001001 (Uncharacterized protein); MVES_000773 (Metallophos domain-containing protein); PPM1 (Leucine carboxyl methyltransferase 1); RRD1 (Serine/threonine-protein phosphatase 2A activator); PPH3 (Serine/threonine-protein phosphatase); MVES_000725 (Uncharacterized protein) -> Magnesium-dependent protein serine/threonine phosphatase complex, and Cyclin A/B1/B2 associated events during G2/M transition
MVES_003289 (Serine/threonine-protein phosphatase); CDC55 (Protein phosphatase PP2A regulatory subunit B); MVES_002147 (Serine/threonine-protein phosphatase 2A 56 kDa regulatory subunit); PPE1 (Ppe1p); MVES_001001 (Uncharacterized protein) -> CTLA4 inhibitory signaling, and Demethylation
RRD2 (Serine/threonine-protein phosphatase 2A activator); MVES_003193 (Uncharacterized protein); PSY2 (Psy2p); RRD1 (Serine/threonine-protein phosphatase 2A activator); PPH3 (Serine/threonine-protein phosphatase) -> Protein phosphatase 4 complex, and PTPA superfamily
MVES_003622 (Importin N-terminal domain-containing protein); RRP8 (Rrp8p); KAP123 (Kap123p); CSE1 (Cse1p); KAP95 (Kap95p); MTR10 (Mtr10p); MVES_000217 (Uncharacterized protein); SRP1 (Importin subunit alpha) -> Nuclear localization sequence binding, and RNA import into nucleus
MVES_003485 (OBG-type G domain-containing protein); MVES_003549 (Uncharacterized protein); DIC1 (Dic1p); MVES_003180 (Uncharacterized protein); MVES_003020 (Uncharacterized protein); MVES_002862 (Uncharacterized protein); MVES_001897 (Uncharacterized protein); MVES_001958 (Uncharacterized protein); MVES_001663 (Uncharacterized protein); BTN1 (Protein BTN); MVES_000318 (Uncharacterized protein); MVES_000329 (OBG-type G domain-containing protein); KEL2 (Kel2p); YMC2 (Ymc2p); MVES_000198 (Uncharacterized protein) -> Mitochondrial carrier protein, and GTP1/OBG, conserved site
MVES_003485 (OBG-type G domain-containing protein); MVES_003549 (Uncharacterized protein); MVES_003020 (Uncharacterized protein); MVES_001897 (Uncharacterized protein); MVES_001958 (Uncharacterized protein); MVES_001663 (Uncharacterized protein); MVES_000318 (Uncharacterized protein); MVES_000329 (OBG-type G domain-containing protein); KEL2 (Kel2p); MVES_000198 (Uncharacterized protein) -> Mixed, incl. GTP1/OBG, conserved site, and Tricarboxylate secondary active transmembrane transporter activity
MVES_001897 (Uncharacterized protein); MVES_001958 (Uncharacterized protein); MVES_000318 (Uncharacterized protein); KEL2 (Kel2p); MVES_000198 (Uncharacterized protein) -> Tricarboxylate secondary active transmembrane transporter activity, and Smr domain
DIC1 (Dic1p); MVES_003180 (Uncharacterized protein); MVES_002862 (Uncharacterized protein); BTN1 (Protein BTN); YMC2 (Ymc2p) -> Mitochondrial carrier protein, and L-ornithine transmembrane transporter activity
